Valine, leucine and isoleucine degradation in Lachancea thermotolerans
Subsystem of Lachancea_thermotolerans (Yeast-Species-GEMs, models), a genome-scale metabolic model of Lachancea thermotolerans. It holds 49 reactions and 19 genes.

1. 2-oxo-4-methyl-3-carboxypentanoate decarboxylation (r_0029), EC 2.6.1.42
   (2S)-2-isopropyl-3-oxosuccinate + H+ -> 4-methyl-2-oxopentanoate + CO2  (cytoplasm)
   Genes: BAT2

2. leucine transaminase (r_0699), EC 2.6.1.42
   2-oxoglutarate + L-leucine <-> 4-methyl-2-oxopentanoate + L-glutamate  (cytoplasm)
   Genes: BAT2

3. isoleucine transaminase (r_0663), EC 2.6.1.42
   2-oxoglutarate + L-isoleucine <-> (S)-3-methyl-2-oxopentanoate + L-glutamate  (cytoplasm)
   Genes: BAT2

4. valine transaminase (r_1087), EC 2.6.1.42
   2-oxoglutarate + L-valine <-> 3-methyl-2-oxobutanoate + L-glutamate  (cytoplasm)
   Genes: BAT2

5. 2-oxo-4-methyl-3-carboxypentanoate decarboxylation (r_0030), EC 2.6.1.42
   (2S)-2-isopropyl-3-oxosuccinate + H+ -> 4-methyl-2-oxopentanoate + CO2  (mitochondrion)
   Genes: BAT1

6. leucine transaminase (r_0700), EC 2.6.1.42
   2-oxoglutarate + L-leucine <-> 4-methyl-2-oxopentanoate + L-glutamate  (mitochondrion)
   Genes: BAT1

7. isoleucine transaminase (r_0664), EC 2.6.1.42
   2-oxoglutarate + L-isoleucine <-> (S)-3-methyl-2-oxopentanoate + L-glutamate  (mitochondrion)
   Genes: BAT1

8. valine transaminase, mitochondiral (r_1088), EC 2.6.1.42
   2-oxoglutarate + L-valine <-> 3-methyl-2-oxobutanoate + L-glutamate  (mitochondrion)
   Genes: BAT1

9. 4-aminobutyrate transaminase (r_0068), EC 2.6.1.19
   2-oxoglutarate + gamma-aminobutyrate -> L-glutamate + succinic semialdehyde  (cytoplasm)
   Genes: UGA1

10. acetyl-CoA C-acyltransferase (palmitoyl-CoA) (r_0100), EC 2.3.1.16
   3-oxooctadecanoyl-CoA + CoA -> acetyl-CoA + palmitoyl-CoA  (peroxisome)
   Genes: POT1

11. acetyl-CoA C-acyltransferase (tetracosanoyl-CoA) (r_0101), EC 2.3.1.16
   3-oxohexacosanoyl-CoA + CoA -> acetyl-CoA + tetracosanoyl-CoA  (peroxisome)
   Genes: POT1

12. acetyl-CoA C-acyltransferase (myristoyl-CoA) (r_0102), EC 2.3.1.16
   3-oxopalmitoyl-CoA + CoA -> acetyl-CoA + myristoyl-CoA  (peroxisome)
   Genes: POT1

13. acetyl-CoA C-acetyltransferase (r_0103), EC 2.3.1.9
   2 acetyl-CoA <-> acetoacetyl-CoA + CoA  (cytoplasm)
   Genes: ERG10

14. hydroxymethylglutaryl CoA synthase (r_0559), EC 2.3.3.10
   acetoacetyl-CoA + acetyl-CoA + H2O -> 3-hydroxy-3-methylglutaryl-CoA + CoA + H+  (cytoplasm)
   Genes: ERG13

15. acetyl-CoA C-acyltransferase (lauroyl-CoA) (r_0105), EC 2.3.1.16
   3-oxotetradecanoyl-CoA + CoA -> acetyl-CoA + lauroyl-CoA  (peroxisome)
   Genes: POT1

16. acetyl-CoA C-acyltransferase (octanoyl-CoA) (r_0106), EC 2.3.1.16
   3-oxodecanoyl-CoA + CoA -> acetyl-CoA + octanoyl-CoA  (peroxisome)
   Genes: POT1

17. acetyl-CoA C-acyltransferase (decanoyl-CoA) (r_0107), EC 2.3.1.16
   3-oxolauroyl-CoA + CoA -> acetyl-CoA + decanoyl-CoA  (peroxisome)
   Genes: POT1

18. aldehyde dehydrogenase (acetaldehyde, NADP) (r_0173), EC 1.2.1.4
   acetaldehyde + H2O + NADP(+) -> acetate + 2 H+ + NADPH  (cytoplasm)
   Genes: ALD6

19. aldehyde dehydrogenase (acetylaldehyde, NAD) (r_0174), EC 1.2.1.5
   acetaldehyde + H2O + NAD -> acetate + 2 H+ + NADH  (mitochondrion)
   Genes: ALD4

20. aldehyde dehydrogenase (acetylaldehyde, NADP) (r_0175), EC 1.2.1.5
   acetaldehyde + H2O + NADP(+) -> acetate + 2 H+ + NADPH  (mitochondrion)
   Genes: ALD5 or ALD4

21. aldehyde dehydrogenase (indole-3-acetaldehyde, NAD) (r_0176), EC 1.2.1.5
   H2O + indol-3-ylacetaldehyde + NAD -> 2 H+ + indole-3-acetate + NADH  (mitochondrion)
   Genes: ALD4

22. aldehyde dehydrogenase (indole-3-acetaldehyde, NADP) (r_0177), EC 1.2.1.4
   H2O + indol-3-ylacetaldehyde + NADP(+) -> 2 H+ + indole-3-acetate + NADPH  (cytoplasm)
   Genes: ALD6

23. aldehyde dehydrogenase (indole-3-acetaldehyde, NADP) (r_0178), EC 1.2.1.5
   H2O + indol-3-ylacetaldehyde + NADP(+) -> 2 H+ + indole-3-acetate + NADPH  (mitochondrion)
   Genes: ALD5 or ALD4

24. Aminobutyraldehyde dehydrogenase (r_0201), EC 1.2.1.5
   4-aminobutanal + H2O + NAD -> gamma-aminobutyrate + 2 H+ + NADH  (mitochondrion)
   Genes: ALD4

25. glycine cleavage system (r_0501), EC 1.4.4.2, 1.8.1.4, 2.1.2.10
   L-glycine + NAD + THF -> 5,10-methylenetetrahydrofolate + ammonium + CO2 + NADH  (mitochondrion)
   Genes: GCV3 and GCV1 and LPD1 and GCV2

26. pyruvate dehydrogenase (r_0961), EC 1.2.4.1, 1.8.1.4, 2.3.1.12
   CoA + NAD + pyruvate -> acetyl-CoA + CO2 + NADH  (mitochondrion)
   Genes: PDB1 and PDA1 and LPD1 and PDX1 and LAT1

27. acetyl-CoA C-acetyltransferase (r_0104), EC 2.3.1.9
   2 acetyl-CoA <-> acetoacetyl-CoA + CoA  (mitochondrion)
   Genes: ERG10

28. hydroxymethylglutaryl CoA synthase (r_0560), EC 2.3.3.10
   acetoacetyl-CoA + acetyl-CoA + H2O -> 3-hydroxy-3-methylglutaryl-CoA + CoA + H+  (mitochondrion)
   Genes: ERG13

29. tetrahydrofolate aminomethyltransferase (r_1030), EC 1.4.4.2, 1.8.1.4, 2.1.2.10
   5,10-methenyl-THF + H2O -> 5-formyltetrahydrofolic acid + H+  (mitochondrion)
   Genes: GCV3 and GCV1 and LPD1 and GCV2

30. acetyl-CoA C-acyltransferase (acetyl-CoA) (r_2283), EC 2.3.1.16
   CoA + acetoacetyl-CoA -> 2 acetyl-CoA  (peroxisome)
   Genes: POT1

31. acetyl-CoA C-acyltransferase (butanoyl-CoA) (r_2284), EC 2.3.1.16
   CoA + 3-oxohexanoyl-CoA -> acetyl-CoA + butanoyl-CoA  (peroxisome)
   Genes: POT1

32. acetyl-CoA C-acyltransferase (hexanoyl-CoA) (r_2285), EC 2.3.1.16
   CoA + 3-oxooctanoyl-CoA -> acetyl-CoA + hexanoyl-CoA  (peroxisome)
   Genes: POT1

33. acetyl-CoA C-acyltransferase (stearoyl-CoA) (r_2286), EC 2.3.1.16
   CoA + 3-oxoicosanoyl-CoA -> acetyl-CoA + stearoyl-CoA  (peroxisome)
   Genes: POT1

34. acetyl-CoA C-acyltransferase (icosanoyl-CoA) (r_2287), EC 2.3.1.16
   CoA + 3-oxodocosanoyl-CoA -> acetyl-CoA + icosanoyl-CoA  (peroxisome)
   Genes: POT1

35. acetyl-CoA C-acyltransferase (docosanoyl-CoA) (r_2288), EC 2.3.1.16
   CoA + 3-oxotetracosanoyl-CoA -> acetyl-CoA + docosanoyl-CoA  (peroxisome)
   Genes: POT1

36. acetyl-CoA C-acyltransferase (cis-tetradec-7-enoyl-CoA) (r_2289), EC 2.3.1.16
   CoA + 3-oxo-cis-hexadec-9-enoyl-CoA -> acetyl-CoA + cis-tetradec-7-enoyl-CoA  (peroxisome)
   Genes: POT1

37. acetyl-CoA C-acyltransferase (cis-dodec-5-enoyl-CoA) (r_2290), EC 2.3.1.16
   CoA + 3-oxo-cis-tetradec-7-enoyl-CoA -> acetyl-CoA + cis-dodec-5-enoyl-CoA  (peroxisome)
   Genes: POT1

38. acetyl-CoA C-acyltransferase (cis-dec-3-enoyl-CoA) (r_2291), EC 2.3.1.16
   CoA + 3-oxo-cis-dodec-5-enoyl-CoA -> acetyl-CoA + cis-dec-3-enoyl-CoA  (peroxisome)
   Genes: POT1

39. acetyl-CoA C-acyltransferase (cis-hexadec-7-enoyl-CoA) (r_2292), EC 2.3.1.16
   CoA + 3-oxo-cis-octadec-9-enoyl-CoA -> acetyl-CoA + cis-hexadec-7-enoyl-CoA  (peroxisome)
   Genes: POT1

40. acetyl-CoA C-acyltransferase (cis-tetradec-5-enoyl-CoA) (r_2293), EC 2.3.1.16
   CoA + 3-oxo-cis-hexadec-7-enoyl-CoA -> acetyl-CoA + cis-tetradec-5-enoyl-CoA  (peroxisome)
   Genes: POT1

41. acetyl-CoA C-acyltransferase (cis-dodec-3-enoyl-CoA) (r_2294), EC 2.3.1.16
   CoA + 3-oxo-cis-tetradec-5-enoyl-CoA -> acetyl-CoA + cis-dodec-3-enoyl-CoA  (peroxisome)
   Genes: POT1

42. glycine-cleavage complex (lipoamide) (r_0504), EC 1.4.4.2, 1.8.1.4, 2.1.2.10
   H+ + L-glycine + lipoamide -> CO2 + S(8)-aminomethyldihydrolipoamide  (mitochondrion)
   Genes: GCV3 and GCV1 and LPD1 and GCV2

43. glycine-cleavage system (lipoamide) (r_0509), EC 1.4.4.2, 1.8.1.4, 2.1.2.10
   S(8)-aminomethyldihydrolipoamide + THF -> 5,10-methylenetetrahydrofolate + ammonium + dihydrolipoamide  (mitochondrion)
   Genes: GCV3 and GCV1 and LPD1 and GCV2

44. glycine-cleavage complex (lipoamide) (r_0505), EC 1.2.4.2, 1.4.4.2, 1.8.1.4, 2.1.2.10, 2.3.1.61
   dihydrolipoamide + NAD -> H+ + lipoamide + NADH  (mitochondrion)
   Genes: (GCV3 and GCV1 and LPD1 and GCV2) or (KGD2 and LPD1 and KGD1)

45. oxoglutarate dehydrogenase (lipoamide) (r_0832), EC 1.2.4.2, 1.8.1.4, 2.3.1.61
   2-oxoglutarate + H+ + lipoamide -> CO2 + S(8)-succinyldihydrolipoamide  (mitochondrion)
   Genes: KGD2 and LPD1 and KGD1

46. oxoglutarate dehydrogenase (dihydrolipoamide S-succinyltransferase) (r_0831), EC 1.2.4.2, 1.8.1.4, 2.3.1.61
   CoA + S(8)-succinyldihydrolipoamide -> dihydrolipoamide + succinyl-CoA  (mitochondrion)
   Genes: KGD2 and LPD1 and KGD1

47. glycine-cleavage complex (lipoylprotein) (r_0506), EC 1.4.4.2, 1.8.1.4, 2.1.2.10
   H+ + L-glycine + lipoylprotein -> CO2 + S(8)-aminomethyldihydrolipoylprotein  (mitochondrion)
   Genes: GCV3 and GCV1 and LPD1 and GCV2

48. glycine-cleavage complex (lipoylprotein) (r_0507), EC 1.4.4.2, 1.8.1.4, 2.1.2.10
   S(8)-aminomethyldihydrolipoylprotein + THF -> 5,10-methylenetetrahydrofolate + ammonium + dihydrolipoylprotein  (mitochondrion)
   Genes: GCV3 and GCV1 and LPD1 and GCV2

49. glycine-cleavage complex (lipoylprotein) (r_0508), EC 1.4.4.2, 1.8.1.4, 2.1.2.10
   dihydrolipoylprotein + NAD -> H+ + lipoylprotein + NADH  (mitochondrion)
   Genes: GCV3 and GCV1 and LPD1 and GCV2

Genes: BAT2, BAT1, UGA1, POT1, ERG10, ALD6, ALD4, ALD5, GCV3, GCV1, LPD1, GCV2, KGD2, KGD1, ERG13, PDB1, PDA1, PDX1, LAT1